DNA replication in Cyclopterus lumpus

Class: Genetic information processing. Proteins placed by automatic annotation (unreviewed entries).

Member: ribonucleoside-diphosphate reductase (EC 1.17.4.1). Genes: LOC117741123 (A0A8C2ZTI4), ENSCLMG00005022731.1 (A0A8C3B0B2)
  a 2'-deoxyribonucleoside 5'-diphosphate + [thioredoxin]-disulfide + H2O = a ribonucleoside 5'-diphosphate + [thioredoxin]-dithiol [RHEA:23252]
